Organism: Albibacterium bauzanense. Proteins placed by automatic annotation (unreviewed entries).

Sub-pathway: phenylpyruvate from prephenate
Step 1 of 1: prephenate dehydratase (EC 4.2.1.51). Genes: C8N28_2377 (A0A4R1LQQ0)
  prephenate + H(+) = 3-phenylpyruvate + CO2 + H2O [RHEA:21648]

Pathway: L-phenylalanine biosynthesis (amino-acid biosynthesis) in Albibacterium bauzanense.
